One subsystem of EMBL GEMs Syntrophothermus lipocalidus DSM 12680, a genome-scale metabolic model of Syntrophothermus lipocalidus DSM 12680: 4 reactions.
The model file names no subsystems; reactions are grouped by the subsystem or pathway that their identifiers have in BiGG, VMH, KEGG or MetaCyc, so a group may be only a fragment of its pathway.

1. FMNH2 dependent monooxygenase
   Reduced FMN + O2 + Taurine → Aminoacetaldehyde + FMN + H+ + H2O + Sulfite  (cytosol)

2. Aminoacetaldehyde oxidation
   Aminoacetaldehyde + H2O + Nicotinamide adenine dinucleotide → Glycine + 2 H+ + Nicotinamide adenine dinucleotide - reduced  (cytosol)

3. Thiosulfate Reductase, EC 2.8.1.3
   2 Reduced glutathione + Thiosulfate ⇌ Oxidized glutathione + Hydrogen sulfide + Sulfite  (cytosol)

4. Metanesulfonate reductase  NADPH2, EC 1.8.2.2
   3 H2O + 3 Nicotinamide adenine dinucleotide phosphate + Methanethiol ⇌ 4 H+ + Methanesulfonate + 3 Nicotinamide adenine dinucleotide phosphate - reduced  (cytosol)

Subsystem: Sulfur metabolism